Citric Acid Cycle in Nocardioides dokdonensis FR1436
Subsystem of EMBL GEMs Nocardioides dokdonensis FR1436, a genome-scale metabolic model of Nocardioides dokdonensis FR1436. It holds 8 reactions and 11 genes.
The model file names no subsystems; reactions are grouped by the subsystem or pathway that their identifiers have in BiGG, VMH, KEGG or MetaCyc, so a group may be only a fragment of its pathway.

1. Oxoglutarate dehydrogenase (dihydrolipoamide S-succinyltransferase), EC 2.3.1.61
   CoA + S Succinyldihydrolipoamide => Succinyl-CoA + Dihydrolipoamide  (cytosol)
   Genes: WP_068111004.1

2. Succinyl-CoA synthetase (ADP-forming), EC 6.2.1.5
   ATP + CoA + Succinate <=> ADP + Phosphate + Succinyl-CoA  (cytosol)
   Genes: WP_068105440.1 and WP_068105450.1

3. Fumarase, EC 4.2.1.2
   Fumarate + H2O <=> L-Malate  (cytosol)
   Genes: WP_068108959.1 or WP_068108970.1

4. Malate dehydrogenase, EC 1.1.1.37
   L-Malate + NAD+ <=> H+ + NADH + Oxaloacetate  (cytosol)
   Genes: WP_068105415.1

5. Citrate synthase, EC 2.3.3.3
   Acetyl-CoA + H2O + Oxaloacetate => Citrate + CoA + H+  (cytosol)
   Genes: WP_068106477.1 or WP_084527404.1

6. Aconitase, EC 4.2.1.3
   Citrate <=> Isocitrate  (cytosol)
   Genes: WP_068112647.1

7. Isocitrate dehydrogenase (NADP), EC 1.1.1.42
   Isocitrate + NADP+ <=> 2-Oxoglutarate + CO2 + NADPH  (cytosol)
   Genes: WP_068105401.1

8. 2 oxoglutarate decarboxylase, EC 4.1.1.71
   2-Oxoglutarate + H+ => CO2 + Succinic semialdehyde  (cytosol)
   Genes: WP_068113514.1

Genes: WP_068112647.1, WP_068111004.1, WP_068106477.1, WP_084527404.1, WP_068108959.1, WP_068108970.1, WP_068105401.1, WP_068105415.1, WP_068113514.1, WP_068105440.1, WP_068105450.1